TCA cycle VII (acetate-producers) in Paragemmobacter aquarius
Subsystem of Gemmobacter-aquarius (paromita98/RECONSTRUCTION-OF-GENOME-SCALE-METABOLIC-MODEL), a genome-scale metabolic model of Paragemmobacter aquarius. It holds 27 reactions and 4 genes.

- O2 + L-Malate → H2O2 + Oxaloacetate in the cytosol. (S)-Malate:oxygen oxidoreductase (EC 1.1.5.4, 1.1.3.3), no gene assigned.
- H2O + Acetyl-CoA + Oxaloacetate → H+ + CoA + Citrate in the cytosol. acetyl-CoA:oxaloacetate C-acetyltransferase (thioester-hydrolysing) (EC 2.3.3.3, 2.3.3.16, 2.3.3.1, 4.1.3.7), no gene assigned.
- Citrate ⇌ Isocitrate in the cytosol. citrate hydroxymutase (EC 4.2.1.3, 4.2.1.4), no gene assigned.
- NADP + Isocitrate → CO2 + 2-Oxoglutarate + NADPH in the cytosol. Isocitrate:NADP+ oxidoreductase (decarboxylating) (EC 1.1.1.42), encoded by NZ_CP028918_1_2749880_2747688.
- H+ + CO2 + Succinyl-CoA + 2 Reducedferredoxin ⇌ 2-Oxoglutarate + CoA + 2 Oxidizedferredoxin in the cytosol. 2-oxoglutarate synthase (EC 1.2.7.3, 1.2.7.9), no gene assigned.
- NADP + Isocitrate ⇌ H+ + NADPH + Oxalosuccinate in the cytosol. Isocitrate:NADP+ oxidoreductase (decarboxylating) (EC 1.1.1.42), encoded by NZ_CP028918_1_2749880_2747688.
- H+ + Oxalosuccinate → CO2 + 2-Oxoglutarate in the cytosol. oxalosuccinate carboxy-lyase (2-oxoglutarate-forming) (EC 1.1.1.42), encoded by NZ_CP028918_1_2749880_2747688.
- NADP + D-threo-Isocitric acid ⇌ H+ + NADPH + Oxalosuccinate in the cytosol. Isocitrate:NADP+ oxidoreductase (EC 1.1.1.42), encoded by NZ_CP028918_1_2749880_2747688.
- NADP + D-erythro-Isocitric acid ⇌ H+ + NADPH + Oxalosuccinate in the cytosol. Isocitrate:NADP+ oxidoreductase (EC 1.1.1.42), encoded by NZ_CP028918_1_2749880_2747688.
- Isocitrate ⇌ H2O + cis-Aconitate in the cytosol. isocitrate hydro-lyase (cis-aconitate-forming) (EC 4.2.1.3, 4.2.1.4), no gene assigned.
- Citrate ⇌ H2O + cis-Aconitate in the cytosol. citrate hydro-lyase (cis-aconitate-forming) (EC 4.2.1.3, 4.2.1.4), no gene assigned.
- D-threo-Isocitric acid ⇌ H2O + cis-Aconitate in the cytosol. isocitrate hydro-lyase (cis-aconitate-forming) (EC 4.2.1.3, 4.2.1.4), no gene assigned.
- D-erythro-Isocitric acid ⇌ H2O + cis-Aconitate in the cytosol. isocitrate hydro-lyase (cis-aconitate-forming) (EC 4.2.1.3, 4.2.1.4), no gene assigned.
- Citrate ⇌ D-threo-Isocitric acid in the cytosol. citrate hydroxymutase (EC 4.2.1.3, 4.2.1.4), no gene assigned.
- NADP + D-threo-Isocitric acid → CO2 + 2-Oxoglutarate + NADPH in the cytosol. Isocitrate:NADP+ oxidoreductase (decarboxylating) (EC 1.1.1.42), encoded by NZ_CP028918_1_2749880_2747688.
- Citrate ⇌ D-erythro-Isocitric acid in the cytosol. citrate hydroxymutase (EC 4.2.1.3, 4.2.1.4), no gene assigned.
- NADP + D-erythro-Isocitric acid → CO2 + 2-Oxoglutarate + NADPH in the cytosol. Isocitrate:NADP+ oxidoreductase (decarboxylating) (EC 1.1.1.42), encoded by NZ_CP028918_1_2749880_2747688.
- L-Malate ⇌ H2O + Fumarate in the cytosol. (S)-malate hydro-lyase (fumarate-forming) (EC 4.2.1.2), encoded by NZ_CP028918_1_2397657_2399033.
- Fumarate + Menaquinol 8 → Succinate + Menaquinone 8 in the cytosol. fumarate reductase (EC 1.3.5.1), encoded by NZ_CP028918_1_2706923_2706237.
- Succinate + Ubiquinone-8 → Fumarate + Ubiquinol-8 in the cytosol. fumarate reductase complex (i.e. FRD, involved in anaerobic respiration, repressed in aerobic respiration) (EC 1.3.5.1), encoded by NZ_CP028918_1_2706923_2706237 or NZ_CP028918_1_2709538_2707760.
- Fumarate + 2-Demethylmenaquinol 8 → Succinate + 2-Demethylmenaquinone 8 in the cytosol. fumarate reductase (EC 1.3.5.1), encoded by NZ_CP028918_1_2706923_2706237.
- Succinate + Ubiquinone-6 → Fumarate + Ubiquinol-6 in the cytosol. Succinic dehydrogenase (EC 1.3.5.1), encoded by NZ_CP028918_1_2706923_2706237 or NZ_CP028918_1_2709538_2707760.
- Fumarate [cytosol] + mql7 [extracellular space] ⇌ Succinate [cytosol] + Menaquinone 7 [extracellular space]. succinate dehydrogenase (menaquinol 7:0 proton) (EC 1.3.5.1), encoded by NZ_CP028918_1_2706923_2706237.
- Fumarate [cytosol] + methymenaquinol 7 [extracellular space] → Succinate [cytosol] + methylmenaquinone 7 [extracellular space]. succinate dehydrogenase (methylmenaquinol 7: 0proton) (EC 1.3.5.1), encoded by NZ_CP028918_1_2706923_2706237.
- L-Malate + Menaquinone 8 → Oxaloacetate + Menaquinol 8 in the cytosol. Malate dehydrogenase (menaquinone 8 as acceptor) (EC 1.1.5.4, 1.1.3.3), no gene assigned.
- L-Malate + Ubiquinone-8 → Oxaloacetate + Ubiquinol-8 in the cytosol. FAD-dependent malate dehydrogenase (EC 1.1.5.4, 1.1.3.3), no gene assigned.
- L-Malate + Menaquinone6 → Oxaloacetate + Menaquinol6 in the cytosol. MDH4 (EC 1.1.5.4, 1.1.3.3), no gene assigned.

Genes: NZ_CP028918_1_2749880_2747688, NZ_CP028918_1_2397657_2399033, NZ_CP028918_1_2706923_2706237, NZ_CP028918_1_2709538_2707760